A KEGG organism pathway
Organism: Marinobacter nanhaiticus (Prokaryotes > Bacteria > other Gammaproteobacteria > Marinobacter)
The steps and any description are KEGG's general ones. This genome's genes are matched to them by orthology.
Only part of this genome's gene assignments is listed here.

Reaction sequence 1:
1) Nitrate => Nitrite. Nitrite + Acceptor + H2O <=> Nitrate + Reduced acceptor (R00798, EC 1.7.99.-). Catalysed by nitrate reductase / nitrite oxidoreductase, beta subunit: narH (RE428_37850); nitrate reductase gamma subunit: narI (RE428_37870). Alternatively: Nitrate + Hydroquinone <=> Nitrite + Quinone + H2O (R09497, EC 1.7.5.1). Catalysed by nitrate reductase / nitrite oxidoreductase, beta subunit: narH; nitrate reductase gamma subunit: narI.
2) Nitrite => Ammonia. Ammonia + 3 NAD+ + 2 H2O <=> Nitrite + 3 NADH + 3 H+ (R00787, EC 1.7.1.15). Catalysed by nitrite reductase (NADH) large subunit: nirB (RE428_02780); nitrite reductase (NADH) small subunit: nirD (RE428_02770).

Further reactions:
  Nitrite => Nitric oxide. Nitric oxide + H2O + Ferricytochrome c <=> Nitrite + Ferrocytochrome c + H+ (R00783, EC 1.7.2.1). Catalysed by nitrite reductase (NO-forming): RE428_04820.
  Nitrite => Nitric oxide. Nitric oxide + H2O + Oxidized azurin <=> Nitrite + Reduced azurin + H+ (R00785, EC 1.7.2.1). Catalysed by nitrite reductase (NO-forming): RE428_04820.
  L-Glutamate <=> Ammonia. L-Glutamate + NAD+ + H2O <=> 2-Oxoglutarate + Ammonia + NADH + H+ (R00243, EC 1.4.1.2). Catalysed by glutamate dehydrogenase: RE428_11580.
  L-Glutamate <=> Ammonia. L-Glutamate + NADP+ + H2O <=> 2-Oxoglutarate + Ammonia + NADPH + H+ (R00248, EC 1.4.1.13, 1.4.1.4). Catalysed by glutamate dehydrogenase (NADP+): gdhA (RE428_11960); glutamate synthase (NADPH) large chain: gltB (RE428_09690).
  L-Glutamine => L-Glutamate. 2 L-Glutamate + NADP+ <=> L-Glutamine + 2-Oxoglutarate + NADPH + H+ (R00114, EC 1.4.1.13). Catalysed by glutamate synthase (NADPH) large chain: gltB.
  CO2 => HCO3-. HCO3- + H+ <=> CO2 + H2O (R10092, EC 4.2.1.1). Catalysed by carbonic anhydrase: can (RE428_29440).
  HCO3- + Cyanate => Carbamate. Cyanate + H+ + HCO3- <=> CO2 + Carbamate (R03546, EC 4.2.1.104). Catalysed by cyanate lyase: cynS (RE428_34200).
  Formamide => Ammonia + Formate. Formamide + H2O <=> Formate + Ammonia (R00524, EC 3.5.1.49). Catalysed by formamidase: RE428_22470.

Other genes on the map:
  RE428_37700: hypothetical protein [K02575]

Name of this pathway: Nitrogen metabolism - Marinobacter nanhaiticus
KEGG pathway mnk00910
Class: Metabolism > Energy metabolism

Modules complete in this genome:
  Dissimilatory nitrate reduction, nitrate => ammonia (M00530)
